Glycogen metabolism in Austrofundulus limnaeus

Class: Glycan biosynthesis. Proteins placed by automatic annotation (unreviewed entries).

Other members. Genes: phkb (A0A2I4C0D8), phka1a (A0A2I4C170), LOC106532074 (A0A2I4CU51), LOC106532513 (A0A2I4CVN1)
